Glyoxylate cycle in Caulobacter zeae

Class: Carbohydrate metabolism. Proteins placed by automatic annotation (unreviewed entries).

Sub-pathway: (S)-malate from isocitrate
Step 2 of 2: malate synthase (EC 2.3.3.9). Genes: SGCZBJ_16610 (A0A2N5DAH2)
  glyoxylate + acetyl-CoA + H2O = (S)-malate + CoA + H(+) [RHEA:18181]
